MapMan bin: Protein modification > phosphorylation > CMGC protein kinase superfamily > protein kinase (RCK)
Species: Oryza sativa Japonica Group
Database: MapMan bin assignment (MapMan store resource 541)
Identifier: 18.4.3.7
Parent bin: Protein modification > phosphorylation > CMGC protein kinase superfamily

Genes assigned to this bin (3):
- LOC4339927 (cyclin-dependent kinase F-4-like)
- LOC4334774 (cyclin-dependent kinase F-3-like)
- LOC4330434 (cyclin-dependent kinase F-4-like)
